C5-Branched dibasic acid metabolism - Agrobacterium pusense CFBP5875
KEGG pathway rpus00660
Organism: Agrobacterium pusense CFBP5875 (Prokaryotes > Bacteria > Alphaproteobacteria > Agrobacterium)
Derived from the reference map by orthology, which does not show that the pathway is active here.
Class: Metabolism > Carbohydrate metabolism

[Isoleucine biosynthesis, pyruvate => 2-oxobutanoate (module M00535, partly present)]
(1) Pyruvate => (R)-2-Methylmalate. Reaction R07399. No gene is listed for this step.
(2) (R)-2-Methylmalate <=> 2-Methylmaleate. (R)-2-Methylmalate <=> 2-Methylmaleate + H2O (R03896, EC 4.2.1.35). Catalysed by 3-isopropylmalate/(R)-2-methylmalate dehydratase large subunit: leuC (CFBP5875_11970); 3-isopropylmalate/(R)-2-methylmalate dehydratase small subunit: leuD (CFBP5875_12370).
(3) 2-Methylmaleate <=> D-erythro-3-Methylmalate. 2-Methylmaleate + H2O <=> D-erythro-3-Methylmalate (R03898, EC 4.2.1.35). Catalysed by 3-isopropylmalate/(R)-2-methylmalate dehydratase large subunit: leuC; 3-isopropylmalate/(R)-2-methylmalate dehydratase small subunit: leuD.
(4) D-erythro-3-Methylmalate <=> 2-Oxobutanoate. 2-Oxobutanoate + CO2 + NADH + H+ <=> D-erythro-3-Methylmalate + NAD+ (R00994, EC 1.1.1.85). Catalysed by 3-isopropylmalate dehydrogenase: leuB (CFBP5875_12375).

[Further reactions]
* Pyruvate => Parapyruvate. Parapyruvate <=> 2 Pyruvate (R00008, EC 4.1.3.17). Catalysed by 4-hydroxy-4-methyl-2-oxoglutarate aldolase: CFBP5875_15960.
* Pyruvate => (S)-2-Acetolactate. (S)-2-Acetolactate + CO2 <=> 2 Pyruvate (R00226, EC 2.2.1.6). Catalysed by acetolactate synthase I/II/III large subunit: CFBP5875_08640, CFBP5875_09050; acetolactate synthase I/III small subunit: ilvN (CFBP5875_08635).
* Itaconate <=> Itaconyl-CoA. ATP + Itaconate + CoA <=> ADP + Orthophosphate + Itaconyl-CoA (R02404, EC 6.2.1.5). Catalysed by succinyl-CoA synthetase alpha subunit: sucD (CFBP5875_11600); succinyl-CoA synthetase beta subunit: sucC (CFBP5875_11605).
